Fe-Mo cofactor biosynthesis in Hoylesella marshii DSM 16973 = JCM 13450

Class: Cofactor biosynthesis. Proteins placed by automatic annotation (unreviewed entries).

Other members. Genes: HMPREF0658_0687 (E0NR86)
